A KEGG organism pathway
Organism: Pleurodeles waltl (Iberian ribbed newt) (Eukaryotes > Animals > Amphibians > Caudata)
Projected from a reference pathway through KEGG orthologs, so not all of it need apply to this organism.

Reaction sequence 1:
1) L-Leucine <=> 4-Methyl-2-oxopentanoate. L-Leucine + 2-Oxoglutarate <=> 4-Methyl-2-oxopentanoate + L-Glutamate (R01090, EC 2.6.1.42). Catalysed by branched-chain amino acid aminotransferase: 138246273, BCAT1 (138287771).
2) 4-Methyl-2-oxopentanoate + Enzyme N6-(lipoyl)lysine => [Dihydrolipoyllysine-residue (2-methylpropanoyl)transferase] S-(3-methylbutanoyl)dihydrolipoyllysine. 4-Methyl-2-oxopentanoate + Thiamin diphosphate <=> 3-Methyl-1-hydroxybutyl-ThPP + CO2 (R07601, EC 1.2.4.4). Catalysed by 2-oxoisovalerate dehydrogenase E1 component subunit alpha: BCKDHA (138259653); 2-oxoisovalerate dehydrogenase E1 component subunit beta: BCKDHB (138296476). Then: 3-Methyl-1-hydroxybutyl-ThPP + Enzyme N6-(lipoyl)lysine <=> [Dihydrolipoyllysine-residue (2-methylpropanoyl)transferase] S-(3-methylbutanoyl)dihydrolipoyllysine + Thiamin diphosphate (R07602, EC 1.2.4.4). Catalysed by 2-oxoisovalerate dehydrogenase E1 component subunit alpha: BCKDHA; 2-oxoisovalerate dehydrogenase E1 component subunit beta: BCKDHB.
3) [Dihydrolipoyllysine-residue (2-methylpropanoyl)transferase] S-(3-methylbutanoyl)dihydrolipoyllysine => 3-Methylbutanoyl-CoA + Enzyme N6-(dihydrolipoyl)lysine. 3-Methylbutanoyl-CoA + Enzyme N6-(dihydrolipoyl)lysine <=> CoA + [Dihydrolipoyllysine-residue (2-methylpropanoyl)transferase] S-(3-methylbutanoyl)dihydrolipoyllysine (R04097, EC 2.3.1.168). Catalysed by 2-oxoisovalerate dehydrogenase E2 component (dihydrolipoyl transacylase): DBT (138293136).
4) Enzyme N6-(dihydrolipoyl)lysine => Enzyme N6-(lipoyl)lysine. Enzyme N6-(dihydrolipoyl)lysine + NAD+ <=> Enzyme N6-(lipoyl)lysine + NADH + H+ (R07618, EC 1.8.1.4). Catalysed by dihydrolipoyl dehydrogenase: DLD (138288313).
5) From the product of step 3: 3-Methylbutanoyl-CoA => 3-Methylcrotonyl-CoA. 3-Methylbutanoyl-CoA + FAD <=> 3-Methylcrotonyl-CoA + FADH2 (R04095, EC 1.3.8.7). Catalysed by acyl-CoA dehydrogenase: ACADM (138293279).
6) 3-Methylcrotonyl-CoA => 3-Methylglutaconyl-CoA. ATP + 3-Methylcrotonyl-CoA + HCO3- <=> ADP + Orthophosphate + 3-Methylglutaconyl-CoA (R04138, EC 6.4.1.4). Catalysed by 3-methylcrotonyl-CoA carboxylase alpha subunit: MCCC1 (138265411); 3-methylcrotonyl-CoA carboxylase beta subunit: MCCC2 (138284911), 138293309.
7) 3-Methylglutaconyl-CoA <=> (S)-3-Hydroxy-3-methylglutaryl-CoA. (S)-3-Hydroxy-3-methylglutaryl-CoA <=> 3-Methylglutaconyl-CoA + H2O (R02085, EC 4.2.1.18). Catalysed by methylglutaconyl-CoA hydratase: AUH (138287047).
8) (S)-3-Hydroxy-3-methylglutaryl-CoA => Acetoacetate. (S)-3-Hydroxy-3-methylglutaryl-CoA <=> Acetyl-CoA + Acetoacetate (R01360, EC 4.1.3.4). Catalysed by hydroxymethylglutaryl-CoA lyase: HMGCL (138284558), HMGCLL1 (138297396).

Reaction sequence 2:
1) Propanoyl-CoA => (S)-Methylmalonyl-CoA. ATP + Propanoyl-CoA + HCO3- <=> ADP + Orthophosphate + (S)-Methylmalonyl-CoA (R01859, EC 6.4.1.3). Catalysed by propionyl-CoA carboxylase alpha subunit: PCCA (138250313); propionyl-CoA carboxylase beta subunit: PCCB (138265641).
2) (S)-Methylmalonyl-CoA <=> (R)-Methylmalonyl-CoA. (R)-Methylmalonyl-CoA <=> (S)-Methylmalonyl-CoA (R02765, EC 5.1.99.1). Catalysed by methylmalonyl-CoA/ethylmalonyl-CoA epimerase: MCEE (138284028).
3) (R)-Methylmalonyl-CoA <=> Succinyl-CoA (R00833, EC 5.4.99.2). Catalysed by methylmalonyl-CoA mutase: MMUT (138296714).

Further reactions:
- 3-Methyl-2-oxobutanoic acid + Thiamin diphosphate => 2-Methyl-1-hydroxypropyl-ThPP. 3-Methyl-2-oxobutanoic acid + Thiamin diphosphate <=> 2-Methyl-1-hydroxypropyl-ThPP + CO2 (R07599, EC 1.2.4.4). Catalysed by 2-oxoisovalerate dehydrogenase E1 component subunit alpha: BCKDHA; 2-oxoisovalerate dehydrogenase E1 component subunit beta: BCKDHB.
- 2-Methyl-1-hydroxypropyl-ThPP + Enzyme N6-(lipoyl)lysine <=> [Dihydrolipoyllysine-residue (2-methylpropanoyl)transferase] S-(2-methylpropanoyl)dihydrolipoyllysine + Thiamin diphosphate (R07600, EC 1.2.4.4). Catalysed by 2-oxoisovalerate dehydrogenase E1 component subunit alpha: BCKDHA; 2-oxoisovalerate dehydrogenase E1 component subunit beta: BCKDHB.
- (S)-3-Methyl-2-oxopentanoic acid + Thiamin diphosphate => 2-Methyl-1-hydroxybutyl-ThPP. (S)-3-Methyl-2-oxopentanoic acid + Thiamin diphosphate <=> 2-Methyl-1-hydroxybutyl-ThPP + CO2 (R07603, EC 1.2.4.4). Catalysed by 2-oxoisovalerate dehydrogenase E1 component subunit alpha: BCKDHA; 2-oxoisovalerate dehydrogenase E1 component subunit beta: BCKDHB.
- Enzyme N6-(lipoyl)lysine + 2-Methyl-1-hydroxybutyl-ThPP => [Dihydrolipoyllysine-residue (2-methylpropanoyl)transferase] S-(2-methylbutanoyl)dihydrolipoyllysine + Thiamin diphosphate. 2-Methyl-1-hydroxybutyl-ThPP + Enzyme N6-(lipoyl)lysine <=> [Dihydrolipoyllysine-residue (2-methylpropanoyl)transferase] S-(2-methylbutanoyl)dihydrolipoyllysine + Thiamin diphosphate (R07604, EC 1.2.4.4). Catalysed by 2-oxoisovalerate dehydrogenase E1 component subunit alpha: BCKDHA; 2-oxoisovalerate dehydrogenase E1 component subunit beta: BCKDHB.
- [Dihydrolipoyllysine-residue (2-methylpropanoyl)transferase] S-(2-methylbutanoyl)dihydrolipoyllysine => (S)-2-Methylbutanoyl-CoA + Enzyme N6-(dihydrolipoyl)lysine. (S)-2-Methylbutanoyl-CoA + Enzyme N6-(dihydrolipoyl)lysine <=> CoA + [Dihydrolipoyllysine-residue (2-methylpropanoyl)transferase] S-(2-methylbutanoyl)dihydrolipoyllysine (R03174, EC 2.3.1.168). Catalysed by 2-oxoisovalerate dehydrogenase E2 component (dihydrolipoyl transacylase): DBT.
- (S)-2-Methylbutanoyl-CoA => 2-Methylbut-2-enoyl-CoA. (S)-2-Methylbutanoyl-CoA + Acceptor <=> 2-Methylbut-2-enoyl-CoA + Reduced acceptor (R03172, EC 1.3.8.1, 1.3.8.5, 1.3.8.7). Catalysed by butyryl-CoA dehydrogenase: ACADS (138266351); acyl-CoA dehydrogenase: ACADM; short-chain 2-methylacyl-CoA dehydrogenase: ACADSB (138300173).
- 2-Methylbut-2-enoyl-CoA => (2S,3S)-3-Hydroxy-2-methylbutanoyl-CoA. (2S,3S)-3-Hydroxy-2-methylbutanoyl-CoA <=> 2-Methylbut-2-enoyl-CoA + H2O (R04204, EC 4.2.1.17). Catalysed by enoyl-CoA hydratase: ECHS1 (138300826); enoyl-CoA hydratase / 3-hydroxyacyl-CoA dehydrogenase / 3,2-trans-enoyl-CoA isomerase: 138285624; enoyl-CoA hydratase / long-chain 3-hydroxyacyl-CoA dehydrogenase: HADHA (138295392).
- (2S,3S)-3-Hydroxy-2-methylbutanoyl-CoA <=> 2-Methylacetoacetyl-CoA. (2S,3S)-3-Hydroxy-2-methylbutanoyl-CoA + NAD+ <=> 2-Methylacetoacetyl-CoA + NADH + H+ (R04203, EC 1.1.1.178, 1.1.1.35). Catalysed by enoyl-CoA hydratase / 3-hydroxyacyl-CoA dehydrogenase / 3,2-trans-enoyl-CoA isomerase: 138285624; 3-hydroxyacyl-CoA dehydrogenase / 3-hydroxy-2-methylbutyryl-CoA dehydrogenase: HSD17B10 (138260879).
- 2-Methylacetoacetyl-CoA => Propanoyl-CoA + Acetyl-CoA. Propanoyl-CoA + Acetyl-CoA <=> CoA + 2-Methylacetoacetyl-CoA (R00927, EC 2.3.1.16). Catalysed by acetyl-CoA acyltransferase 2: ACAA2 (138276961); acetyl-CoA acyltransferase: HADHB (138295393); acetyl-CoA acyltransferase 1: ACAA1 (138261742).
- Acetyl-CoA <=> Acetoacetyl-CoA. 2 Acetyl-CoA <=> CoA + Acetoacetyl-CoA (R00238, EC 2.3.1.16, 2.3.1.9). Catalysed by acetyl-CoA C-acetyltransferase: ACAT1 (138248611), ACAT2 (138296219); acetyl-CoA acyltransferase 2: ACAA2; acetyl-CoA acyltransferase: HADHB; acetyl-CoA acyltransferase 1: ACAA1.
- Acetyl-CoA + Acetoacetyl-CoA => (S)-3-Hydroxy-3-methylglutaryl-CoA. (S)-3-Hydroxy-3-methylglutaryl-CoA + CoA <=> Acetyl-CoA + H2O + Acetoacetyl-CoA (R01978, EC 2.3.3.10). Catalysed by hydroxymethylglutaryl-CoA synthase: HMGCS1 (138283563), 138293047.
- [Dihydrolipoyllysine-residue (2-methylpropanoyl)transferase] S-(2-methylpropanoyl)dihydrolipoyllysine => 2-Methylpropanoyl-CoA + Enzyme N6-(dihydrolipoyl)lysine. 2-Methylpropanoyl-CoA + Enzyme N6-(dihydrolipoyl)lysine <=> CoA + [Dihydrolipoyllysine-residue (2-methylpropanoyl)transferase] S-(2-methylpropanoyl)dihydrolipoyllysine (R02662, EC 2.3.1.168). Catalysed by 2-oxoisovalerate dehydrogenase E2 component (dihydrolipoyl transacylase): DBT.
- 2-Methylpropanoyl-CoA => 2-Methylprop-2-enoyl-CoA. 2-Methylpropanoyl-CoA + Acceptor <=> 2-Methylprop-2-enoyl-CoA + Reduced acceptor (R02661, EC 1.3.8.1, 1.3.8.5, 1.3.8.7, 1.3.99.-). Catalysed by butyryl-CoA dehydrogenase: ACADS; acyl-CoA dehydrogenase: ACADM; short-chain 2-methylacyl-CoA dehydrogenase: ACADSB; isobutyryl-CoA dehydrogenase: ACAD8 (138285021).
- 2-Methylprop-2-enoyl-CoA => (S)-3-Hydroxyisobutyryl-CoA. 2-Methylprop-2-enoyl-CoA + H2O <=> (S)-3-Hydroxyisobutyryl-CoA (R04224, EC 4.2.1.17). Catalysed by enoyl-CoA hydratase: ECHS1; enoyl-CoA hydratase / 3-hydroxyacyl-CoA dehydrogenase / 3,2-trans-enoyl-CoA isomerase: 138285624; enoyl-CoA hydratase / long-chain 3-hydroxyacyl-CoA dehydrogenase: HADHA.
- (S)-3-Hydroxyisobutyryl-CoA => (S)-3-Hydroxyisobutyrate. (S)-3-Hydroxyisobutyryl-CoA + H2O <=> CoA + (S)-3-Hydroxyisobutyrate (R05064, EC 3.1.2.4). Catalysed by 3-hydroxyisobutyryl-CoA hydrolase: HIBCH (138285656).
- (S)-3-Hydroxyisobutyrate <=> (S)-Methylmalonate semialdehyde. (S)-3-Hydroxyisobutyrate + NAD+ <=> (S)-Methylmalonate semialdehyde + NADH + H+ (R05066, EC 1.1.1.31). Catalysed by 3-hydroxyisobutyrate dehydrogenase: HIBADH (138261897).
- (S)-Methylmalonate semialdehyde => Methylmalonate. (S)-Methylmalonate semialdehyde + NAD+ + H2O <=> Methylmalonate + NADH + H+ (R03869, EC 1.2.1.3). Catalysed by aldehyde dehydrogenase (NAD+): ALDH16A1 (138246321), ALDH2 (138266254), ALDH3A2 (138285873), ALDH1B1 (138296960); aldehyde dehydrogenase family 9 member A1: ALDH9A1 (138292755); aldehyde dehydrogenase family 7 member A1: ALDH7A1 (138286716).
- Methylmalonate => (R)-Methylmalonyl-CoA. Methylmalonate + CoA + ATP <=> (R)-Methylmalonyl-CoA + AMP + Diphosphate (R03383, EC 6.2.1.-). Catalysed by malonyl-CoA/methylmalonyl-CoA synthetase: ACSF3 (138267725).
- 3-Methylcrotonyl-CoA <=> 3-Hydroxyisovaleryl-CoA. 3-Hydroxyisovaleryl-CoA <=> 3-Methylcrotonyl-CoA + H2O (R04137, EC 4.2.1.17). Catalysed by enoyl-CoA hydratase: ECHS1; enoyl-CoA hydratase / 3-hydroxyacyl-CoA dehydrogenase / 3,2-trans-enoyl-CoA isomerase: 138285624; enoyl-CoA hydratase / long-chain 3-hydroxyacyl-CoA dehydrogenase: HADHA.
- Acetoacetate <=> Acetoacetyl-CoA. Succinyl-CoA + Acetoacetate <=> Succinate + Acetoacetyl-CoA (R00410, EC 2.8.3.5). Catalysed by 3-oxoacid CoA-transferase: OXCT1 (138283510).
- Acetoacetate => Acetoacetyl-CoA. ATP + Acetoacetate + CoA <=> AMP + Diphosphate + Acetoacetyl-CoA (R01357, EC 6.2.1.16). Catalysed by acetoacetyl-CoA synthetase: AACS (138266507).
- L-Valine <=> 3-Methyl-2-oxobutanoic acid. L-Valine + 2-Oxoglutarate <=> 3-Methyl-2-oxobutanoic acid + L-Glutamate (R01214, EC 2.6.1.42). Catalysed by branched-chain amino acid aminotransferase: 138246273, BCAT1.
- (R)-3-Amino-2-methylpropanoate <=> 2-Methyl-3-oxopropanoate. (R)-3-Amino-2-methylpropanoate + Pyruvate <=> 2-Methyl-3-oxopropanoate + L-Alanine (R02050, EC 2.6.1.40). Catalysed by alanine-glyoxylate transaminase / (R)-3-amino-2-methylpropionate-pyruvate transaminase: AGXT2 (138282830).
- 2-Methyl-3-oxopropanoate => Propanoyl-CoA. 2-Methyl-3-oxopropanoate + CoA + NAD+ <=> Propanoyl-CoA + CO2 + NADH + H+ (R00922, EC 1.2.1.27). Catalysed by malonate-semialdehyde dehydrogenase (acetylating) / methylmalonate-semialdehyde dehydrogenase: ALDH6A1 (138260222).
- L-Isoleucine <=> (S)-3-Methyl-2-oxopentanoic acid. L-Isoleucine + 2-Oxoglutarate <=> (S)-3-Methyl-2-oxopentanoic acid + L-Glutamate (R02199, EC 2.6.1.42). Catalysed by branched-chain amino acid aminotransferase: 138246273, BCAT1.
- L-3-Aminoisobutanoate <=> (S)-Methylmalonate semialdehyde. L-3-Aminoisobutanoate + 2-Oxoglutarate <=> (S)-Methylmalonate semialdehyde + L-Glutamate (R04188, EC 2.6.1.22). Catalysed by 4-aminobutyrate aminotransferase / (S)-3-amino-2-methylpropionate transaminase: ABAT (138261524).

This pathway is Valine, leucine and isoleucine degradation - Pleurodeles waltl (Iberian ribbed newt).
KEGG pathway pwl00280
Class: Metabolism > Amino acid metabolism

Modules complete in this genome:
- Leucine degradation, leucine => acetoacetate + acetyl-CoA (M00036)
- Propanoyl-CoA metabolism, propanoyl-CoA => succinyl-CoA (M00741)
